Cobalamine/B12 biosynthesis in Thermomonas brevis KACC 16975

Genome GCF_014395425.1 (Gammaproteobacteria); 3 of 24 orthologous groups present.

- CysG, Uroporphyrinogen-III C-methyltransferase (COG0007; EC 2.1.1.107): H9L17_RS12870 (WP_187569830.1, 483 aa)
- CobN, Cobalamin biosynthesis protein CobN, Mg-chelatase (COG1429; EC 6.6.1.2): H9L17_RS03880 (WP_187571048.1, 1300 aa)
- PduO, Cob(II)alamin adenosyltransferase (COG2096; EC 2.5.1.17): H9L17_RS11755 (WP_187569629.1, 183 aa)
Not found in this genome: CobF (COG2243), CobJ (COG1010), CobM (COG2875), CobK (COG2099), CobL (COG2241), CobL (COG2242), CobH (COG2082), CobB (COG1797), CobT2 (COG4547), BtuR (COG2109), CobQ (COG1492), CbiB (COG1270), CobY (COG2266), CobU (COG2087), CobS (COG0368), CbiK (COG4822), SirB (COG2138), CbiG (COG2073), CbiD (COG1903), CobT (COG2038), CbiZ (COG1865)
